Isopentenyl diphosphate biosynthesis via DXP pathway in Haloferula luteola

Class: Isoprenoid biosynthesis. Proteins placed by automatic annotation (unreviewed entries).

Sub-pathway: isopentenyl diphosphate from 1-deoxy-D-xylulose 5-phosphate
Step 1 of 6: 1-deoxy-D-xylulose-5-phosphate reductoisomerase (EC 1.1.1.267). Genes: dxr (HNR46_003625, A0A840VFH1)
  2-C-methyl-D-erythritol 4-phosphate + NADP(+) = 1-deoxy-D-xylulose 5-phosphate + NADPH + H(+) [RHEA:13717]
Step 2 of 6: 2-C-methyl-D-erythritol 4-phosphate cytidylyltransferase (EC 2.7.7.60). Genes: ispD (HNR46_000838, A0A840V9H6)
  2-C-methyl-D-erythritol 4-phosphate + CTP + H(+) = 4-CDP-2-C-methyl-D-erythritol + diphosphate [RHEA:13429]
Step 3 of 6: 4-(cytidine 5'-diphospho)-2-C-methyl-D-erythritol kinase (EC 2.7.1.148). Genes: ispE (HNR46_000875, A0A840UWW7)
  4-CDP-2-C-methyl-D-erythritol + ATP = 4-CDP-2-C-methyl-D-erythritol 2-phosphate + ADP + H(+) [RHEA:18437]
Step 4 of 6: 2-C-methyl-D-erythritol 2,4-cyclodiphosphate synthase (EC 4.6.1.12). Genes: ispF (HNR46_003549, A0A840VCN9)
  4-CDP-2-C-methyl-D-erythritol 2-phosphate = 2-C-methyl-D-erythritol 2,4-cyclic diphosphate + CMP [RHEA:23864]
Step 5 of 6: (E)-4-hydroxy-3-methylbut-2-enyl-diphosphate synthase (flavodoxin) (EC 1.17.7.3); (E)-4-hydroxy-3-methylbut-2-enyl-diphosphate synthase (ferredoxin) (EC 1.17.7.1). Genes: ispG (HNR46_003164, A0A840V4H2)
  (2E)-4-hydroxy-3-methylbut-2-enyl diphosphate + oxidized [flavodoxin] + H2O + 2 H(+) = 2-C-methyl-D-erythritol 2,4-cyclic diphosphate + reduced [flavodoxin] [RHEA:43604]
  (2E)-4-hydroxy-3-methylbut-2-enyl diphosphate + 2 oxidized [2Fe-2S]-[ferredoxin] + H2O = 2-C-methyl-D-erythritol 2,4-cyclic diphosphate + 2 reduced [2Fe-2S]-[ferredoxin] + H(+) [RHEA:26119]
Step 6 of 6: 4-hydroxy-3-methylbut-2-enyl diphosphate reductase (EC 1.17.7.4). Genes: ispH (HNR46_000814, A0A840V0J6)
  isopentenyl diphosphate + 2 oxidized [2Fe-2S]-[ferredoxin] + H2O = (2E)-4-hydroxy-3-methylbut-2-enyl diphosphate + 2 reduced [2Fe-2S]-[ferredoxin] + 2 H(+) [RHEA:24488]
  dimethylallyl diphosphate + 2 oxidized [2Fe-2S]-[ferredoxin] + H2O = (2E)-4-hydroxy-3-methylbut-2-enyl diphosphate + 2 reduced [2Fe-2S]-[ferredoxin] + 2 H(+) [RHEA:24825]
